# Folate biosynthesis - Croceicoccus marinus
KEGG pathway cman00790
Organism: Croceicoccus marinus (Prokaryotes > Bacteria > Alphaproteobacteria > Croceicoccus)
Derived from the reference map by orthology, which does not show that the pathway is active here.
Class: Metabolism > Metabolism of cofactors and vitamins

Tetrahydrofolate biosynthesis, GTP => THF (module M00126, partly present)
1. GTP => Formamidopyrimidine nucleoside triphosphate. GTP + H2O <=> Formamidopyrimidine nucleoside triphosphate (R00428, EC 3.5.4.16). Catalysed by GTP cyclohydrolase IA: A9D14_08630.
2. Formamidopyrimidine nucleoside triphosphate => 2,5-Diaminopyrimidine nucleoside triphosphate. Formamidopyrimidine nucleoside triphosphate + H2O <=> 2,5-Diaminopyrimidine nucleoside triphosphate + Formate (R05046, EC 3.5.4.16). Catalysed by GTP cyclohydrolase IA: A9D14_08630.
3. 2,5-Diaminopyrimidine nucleoside triphosphate <=> 2,5-Diamino-6-(5'-triphosphoryl-3',4'-trihydroxy-2'-oxopentyl)-amino-4-oxopyrimidine (R05048, EC 3.5.4.16). Catalysed by GTP cyclohydrolase IA: A9D14_08630.
4. 2,5-Diamino-6-(5'-triphosphoryl-3',4'-trihydroxy-2'-oxopentyl)-amino-4-oxopyrimidine => 7,8-Dihydroneopterin 3'-triphosphate. 7,8-Dihydroneopterin 3'-triphosphate + H2O <=> 2,5-Diamino-6-(5'-triphosphoryl-3',4'-trihydroxy-2'-oxopentyl)-amino-4-oxopyrimidine (R04639, EC 3.5.4.16). Catalysed by GTP cyclohydrolase IA: A9D14_08630.
5. 7,8-Dihydroneopterin 3'-triphosphate => Dihydroneopterin phosphate. Reaction R04638. No gene is listed for this step.
6. Dihydroneopterin phosphate => 7,8-Dihydroneopterin. Reaction R04621. No gene is listed for this step.
7. 7,8-Dihydroneopterin => 6-(Hydroxymethyl)-7,8-dihydropterin. 7,8-Dihydroneopterin <=> Glycolaldehyde + 6-(Hydroxymethyl)-7,8-dihydropterin (R03504, EC 4.1.2.25). Catalysed by 7,8-dihydroneopterin aldolase/epimerase/oxygenase: A9D14_17190.
8. 6-(Hydroxymethyl)-7,8-dihydropterin => 6-Hydroxymethyl-7,8-dihydropterin diphosphate. ATP + 6-(Hydroxymethyl)-7,8-dihydropterin <=> AMP + 6-Hydroxymethyl-7,8-dihydropterin diphosphate (R03503, EC 2.7.6.3). Catalysed by 2-amino-4-hydroxy-6-hydroxymethyldihydropteridine diphosphokinase: A9D14_00570.
9. From the product of step 7: 6-(Hydroxymethyl)-7,8-dihydropterin => Dihydropteroate. 6-(Hydroxymethyl)-7,8-dihydropterin + 4-Aminobenzoate <=> Dihydropteroate + H2O (R03066, EC 2.5.1.15). Catalysed by dihydropteroate synthase: A9D14_09645.
10. From the product of step 8: 6-Hydroxymethyl-7,8-dihydropterin diphosphate => Dihydropteroate. 6-Hydroxymethyl-7,8-dihydropterin diphosphate + 4-Aminobenzoate <=> Diphosphate + Dihydropteroate (R03067, EC 2.5.1.15). Catalysed by dihydropteroate synthase: A9D14_09645.
11. Dihydropteroate => Dihydrofolate. ATP + Dihydropteroate + L-Glutamate <=> ADP + Orthophosphate + Dihydrofolate (R02237, EC 6.3.2.12, 6.3.2.17). Catalysed by dihydrofolate synthase / folylpolyglutamate synthase: A9D14_04470.
12. Dihydrofolate <=> Tetrahydrofolate. Tetrahydrofolate + NAD+ <=> Dihydrofolate + NADH + H+ (R00936, EC 1.5.1.3). Catalysed by dihydrofolate reductase: A9D14_13955. Alternatively: Tetrahydrofolate + NADP+ <=> Dihydrofolate + NADPH + H+ (R00939, EC 1.5.1.3). Catalysed by dihydrofolate reductase: A9D14_13955.

PreQ1 biosynthesis, GTP => 7-Aminomethyl-7-deazaguanine (module M00988, partly present)
1. GTP => Formamidopyrimidine nucleoside triphosphate. Reaction R00428 (A9D14_08630), as in step 1 of module M00126.
2. Formamidopyrimidine nucleoside triphosphate => 2,5-Diaminopyrimidine nucleoside triphosphate. Reaction R05046 (A9D14_08630), as in step 2 of module M00126.
3. 2,5-Diaminopyrimidine nucleoside triphosphate => 2,5-Diamino-6-(5'-triphosphoryl-3',4'-trihydroxy-2'-oxopentyl)-amino-4-oxopyrimidine. Reaction R05048 (A9D14_08630), as in step 3 of module M00126.
4. 2,5-Diamino-6-(5'-triphosphoryl-3',4'-trihydroxy-2'-oxopentyl)-amino-4-oxopyrimidine => 7,8-Dihydroneopterin 3'-triphosphate. Reaction R04639 (A9D14_08630), as in step 4 of module M00126.
5. 7,8-Dihydroneopterin 3'-triphosphate => 6-Carboxy-5,6,7,8-tetrahydropterin. Reaction R09959. No gene is listed for this step.
6. 6-Carboxy-5,6,7,8-tetrahydropterin => 7-Carboxy-7-carbaguanine. 6-Carboxy-5,6,7,8-tetrahydropterin <=> 7-Carboxy-7-carbaguanine + Ammonia (R10002, EC 4.3.99.3). Catalysed by 7-carboxy-7-deazaguanine synthase: A9D14_02490.
7. 7-Carboxy-7-carbaguanine => 7-Cyano-7-carbaguanine. 2 ATP + Ammonia + 7-Carboxy-7-carbaguanine <=> 2 AMP + 2 Diphosphate + 7-Cyano-7-carbaguanine (R09978, EC 6.3.4.20). Catalysed by 7-cyano-7-deazaguanine synthase: A9D14_00455.
8. 7-Cyano-7-carbaguanine => 7-Aminomethyl-7-carbaguanine. 7-Aminomethyl-7-carbaguanine + 2 NADP+ <=> 7-Cyano-7-carbaguanine + 2 NADPH + 2 H+ (R07605, EC 1.7.1.13). Catalysed by 7-cyano-7-deazaguanine reductase: A9D14_08800.

Further reactions
- GTP => 2,5-Diamino-6-(5-phospho-D-ribosylamino)pyrimidin-4(3H)-one. GTP + 4 H2O <=> Formate + 2,5-Diamino-6-(5-phospho-D-ribosylamino)pyrimidin-4(3H)-one + 2 Orthophosphate (R00425, EC 3.5.4.25). Catalysed by GTP cyclohydrolase II: A9D14_12240; 3,4-dihydroxy 2-butanone 4-phosphate synthase / GTP cyclohydrolase II: A9D14_06250, A9D14_15050.
- GTP => (8S)-3',8-Cyclo-7,8-dihydroguanosine 5'-triphosphate. GTP + S-Adenosyl-L-methionine + Reduced acceptor <=> (8S)-3',8-Cyclo-7,8-dihydroguanosine 5'-triphosphate + 5'-Deoxyadenosine + L-Methionine + Acceptor (R09394, EC 4.1.99.22). Catalysed by GTP 3',8-cyclase: A9D14_08995.
- 7,8-Dihydroneopterin => 7,8-Dihydroxanthopterin. 7,8-Dihydroneopterin + Oxygen <=> 7,8-Dihydroxanthopterin + Formate + Glycolaldehyde (R11037, EC 1.13.11.81). Catalysed by 7,8-dihydroneopterin aldolase/epimerase/oxygenase: A9D14_17190.
- 7,8-Dihydroneopterin <=> 7,8-Dihydromonapterin (R11073, EC 5.1.99.8). Catalysed by 7,8-dihydroneopterin aldolase/epimerase/oxygenase: A9D14_17190.
- Dihydrofolate <=> Folate. Dihydrofolate + NAD+ <=> Folate + NADH + H+ (R02235, EC 1.5.1.3). Catalysed by dihydrofolate reductase: A9D14_13955.
- Folate => Tetrahydrofolate. Tetrahydrofolate + 2 NAD+ <=> Folate + 2 NADH + 2 H+ (R00937, EC 1.5.1.3). Catalysed by dihydrofolate reductase: A9D14_13955.
- Tetrahydrofolate <=> THF-L-glutamate. ATP + Tetrahydrofolate + L-Glutamate <=> ADP + Orthophosphate + THF-L-glutamate (R00942, EC 6.3.2.17). Catalysed by dihydrofolate synthase / folylpolyglutamate synthase: A9D14_04470.
- Folate => Tetrahydrofolate. Tetrahydrofolate + 2 NADP+ <=> Folate + 2 NADPH + 2 H+ (R00940, EC 1.5.1.3). Catalysed by dihydrofolate reductase: A9D14_13955.
- Dihydrofolate <=> Folate. Dihydrofolate + NADP+ <=> Folate + NADPH + H+ (R02236, EC 1.5.1.3). Catalysed by dihydrofolate reductase: A9D14_13955.
- Tetrahydrobiopterin => 4a-Hydroxytetrahydrobiopterin. L-Phenylalanine + Tetrahydrobiopterin + Oxygen <=> L-Tyrosine + 4a-Hydroxytetrahydrobiopterin (R07211, EC 1.14.16.1). Catalysed by phenylalanine-4-hydroxylase: A9D14_01105.
- 4a-Hydroxytetrahydrobiopterin => Dihydrobiopterin. 4a-Hydroxytetrahydrobiopterin <=> Dihydrobiopterin + H2O (R04734, EC 4.2.1.96). Catalysed by 4a-hydroxytetrahydrobiopterin dehydratase: A9D14_10490.
- 7,8-Dihydrobiopterin => Tetrahydrobiopterin. Tetrahydrobiopterin + NADP+ <=> 7,8-Dihydrobiopterin + NADPH + H+ (R11765, EC 1.5.1.3). Catalysed by dihydrofolate reductase: A9D14_13955.
- Chorismate => 4-Amino-4-deoxychorismate. Chorismate + L-Glutamine <=> 4-Amino-4-deoxychorismate + L-Glutamate (R01716, EC 2.6.1.85). Catalysed by para-aminobenzoate synthetase component I: A9D14_02970.
- 4-Amino-4-deoxychorismate => 4-Aminobenzoate. 4-Amino-4-deoxychorismate <=> 4-Aminobenzoate + Pyruvate (R05553, EC 4.1.3.38). Catalysed by 4-amino-4-deoxychorismate lyase: A9D14_12005.
- THF-polyglutamate <=> THF-polyglutamate. ATP + THF-polyglutamate(n) + L-Glutamate <=> ADP + Orthophosphate + THF-polyglutamate(n+1) (R04241, EC 6.3.2.17). Catalysed by dihydrofolate synthase / folylpolyglutamate synthase: A9D14_04470.

Other genes on the map
- A9D14_05425: molybdenum cofactor biosynthesis protein
